A KEGG organism pathway
Organism: Congregibacter variabilis (Prokaryotes > Bacteria > other Gammaproteobacteria > Congregibacter)
Genes are placed on KEGG's reference pathway by orthology. The organism may not use every step.

## Reaction sequence 1
1) D-Glucose 1-phosphate => dTDP-glucose. dTTP + D-Glucose 1-phosphate <=> Diphosphate + dTDP-glucose (R02328, EC 2.7.7.24). Catalysed by glucose-1-phosphate thymidylyltransferase: rfbA (R0135_12120).
2) dTDP-glucose => dTDP-4-oxo-6-deoxy-D-glucose. dTDP-glucose <=> dTDP-4-oxo-6-deoxy-D-glucose + H2O (R06513, EC 4.2.1.46). Catalysed by dTDP-glucose 4,6-dehydratase: rfbB (R0135_12105).
3) dTDP-4-oxo-6-deoxy-D-glucose <=> dTDP-4-dehydro-beta-L-rhamnose (R06514, EC 5.1.3.13). Catalysed by dTDP-4-dehydrorhamnose 3,5-epimerase: rfbC (R0135_12115).
4) dTDP-4-dehydro-beta-L-rhamnose => dTDP-L-rhamnose. dTDP-L-rhamnose + NADP+ <=> dTDP-4-dehydro-beta-L-rhamnose + NADPH + H+ (R02777, EC 1.1.1.133). Catalysed by dTDP-4-dehydrorhamnose reductase: rfbD (R0135_12100), R0135_15885.

## Further reactions
D-Glucose 1-phosphate <=> D-Glucose 6-phosphate (R08639, EC 5.4.2.2). Catalysed by phosphomannomutase / phosphoglucomutase: R0135_11475.
1D-myo-Inositol 3-phosphate => myo-Inositol. 1D-myo-Inositol 3-phosphate + H2O <=> myo-Inositol + Orthophosphate (R01187, EC 3.1.3.25). Catalysed by myo-inositol-1(or 4)-monophosphatase: R0135_00950, R0135_02860.
D-Glucose => D-Glucose 6-phosphate. ATP + D-Glucose <=> ADP + D-Glucose 6-phosphate (R00299, EC 2.7.1.2). Catalysed by glucokinase: glk (R0135_05150).

The pathway described above: Streptomycin biosynthesis - Congregibacter variabilis
KEGG pathway cvb00521
Class: Metabolism > Biosynthesis of other secondary metabolites

## Modules complete in this genome
dTDP-L-Rha biosynthesis, Glc-1P => dTDP-L-Rha (M00793)
